A KEGG organism pathway
Organism: Boseongicola sp. MH-Pat-all_autometa_1-3 (Prokaryotes > Bacteria > Alphaproteobacteria > Boseongicola)
Derived from the reference map by orthology, which does not show that the pathway is active here.
Only part of this genome's gene assignments is listed here.

Genes:
- nudC (GKR98_16255): NAD+ diphosphatase [K03426; EC 3.6.1.22]
- GKR98_03795: superoxide dismutase [K04564; EC 1.15.1.1]

Name of this pathway: Peroxisome - Boseongicola sp. MH-Pat-all_autometa_1-3
KEGG pathway bosg04146
Class: Cellular Processes > Transport and catabolism
